Organism: Populus trichocarpa
Source: MapMan bin assignment (PLAZA 5.0)

Genes assigned to this bin (2):
- LOC7464737 (trans-cinnamate 4-monooxygenase)
- LOC7498118 (trans-cinnamate 4-monooxygenase)

MapMan bin: Secondary metabolism > phenolics > p-coumaroyl-CoA biosynthesis > cinnamate 4-hydroxylase (C4H)
Identifier: 9.2.1.2
Parent bin: Secondary metabolism > phenolics > p-coumaroyl-CoA biosynthesis
